Organism: Deinococcus radiophilus. Proteins placed by automatic annotation (unreviewed entries).

Sub-pathway: (S)-tetrahydrodipicolinate from L-aspartate
Step 1 of 4: aspartate kinase (EC 2.7.2.4). Genes: EJ104_04950 (A0A3S0I6N1)
  L-aspartate + ATP = 4-phospho-L-aspartate + ADP [RHEA:23776]
Step 2 of 4: aspartate-semialdehyde dehydrogenase (EC 1.2.1.11). Genes: asd (EJ104_05150, A0A3S0KDS8)
  L-aspartate 4-semialdehyde + phosphate + NADP(+) = 4-phospho-L-aspartate + NADPH + H(+) [RHEA:24284]
Step 4 of 4: 4-hydroxy-tetrahydrodipicolinate reductase (EC 1.17.1.8). Genes: dapB (EJ104_06780, A0A3S0RFN1)
  (S)-2,3,4,5-tetrahydrodipicolinate + NADP(+) + H2O = (2S,4S)-4-hydroxy-2,3,4,5-tetrahydrodipicolinate + NADPH + H(+) [RHEA:35331]
  (S)-2,3,4,5-tetrahydrodipicolinate + NAD(+) + H2O = (2S,4S)-4-hydroxy-2,3,4,5-tetrahydrodipicolinate + NADH + H(+) [RHEA:35323]

Sub-pathway: L-lysine from DL-2,6-diaminopimelate
Step 1 of 1: diaminopimelate decarboxylase (EC 4.1.1.20). Genes: lysA (EJ104_02990, A0A3S0JUV3), lysA (EJ104_06765, A0A431VVJ1)
  meso-2,6-diaminopimelate + H(+) = L-lysine + CO2 [RHEA:15101]

Sub-pathway: LL-2,6-diaminopimelate from (S)-tetrahydrodipicolinate (aminotransferase route)
Step 1 of 1: LL-diaminopimelate aminotransferase (EC 2.6.1.83). Genes: EJ104_06770 (A0A3S0KBU4)
  (2S,6S)-2,6-diaminopimelate + 2-oxoglutarate = (S)-2,3,4,5-tetrahydrodipicolinate + L-glutamate + H2O + H(+) [RHEA:23988]

Pathway: L-lysine biosynthesis via DAP pathway (amino-acid biosynthesis) in Deinococcus radiophilus.
